Organism: Streptomyces tateyamensis. Proteins placed by automatic annotation (unreviewed entries).

Sub-pathway: NH(3) and pyruvate from L-alanine
Step 1 of 1: alanine dehydrogenase (EC 1.4.1.1). Genes: ald (C7C46_13410, A0A2V4NHV4)
  L-alanine + NAD(+) + H2O = pyruvate + NH4(+) + NADH + H(+) [RHEA:18405]

Pathway: L-alanine degradation via dehydrogenase pathway (amino-acid degradation) in Streptomyces tateyamensis.
